# Phosphotransferase system (PTS) - Rhodopseudomonas boonkerdii
KEGG pathway rbk02060
Organism: Rhodopseudomonas boonkerdii (Prokaryotes > Bacteria > Alphaproteobacteria > Rhodopseudomonas)
The steps and any description are KEGG's general ones. This genome's genes are matched to them by orthology.
Class: Environmental Information Processing > Membrane transport

The phosphoenolpyruvate (PEP)-dependent phosphotransferase system (PTS) is a major mechanism used by bacteria for uptake of carbohydrates, particularly hexoses, hexitols, and disaccharides, where the source of energy is from PEP. The PTS consists of two general components, enzyme I (EI) and histidine phosphocarrier protein (HPr), and of membrane-bound sugar specific permeases (enzymes II). Each enzyme II (EII) complex consists of one or two hydrophobic integral membrane domains (domains C and D) and two hydrophilic domains (domains A and B). EII complexes may exist as distinct proteins or as a single multidomain protein. The PTS catalyzes the uptake of carbohydrates and their conversion into their respective phosphoesters during transport. There are four successive phosphoryl transfers in the PTS. Initial autophosphorylation of EI, using PEP as a substrate, is followed by transfer of the phosphoryl group from EI to HPr. EIIA catalyzes the self-phosphoryl transfer from HPr after which the phosphoryl group is transferred to histidine or cysteine residues of EIIB. The sugar is transported through the membrane-bound EIIC and is phosphorylated by the appropriate sugar-specific EIIB.

## Interactions and regulation (reference wiring, genes placed by orthology)
* Key: -> activation, -| inhibition, => induced expression, =| repressed expression, --- binding, -+- dissociation, ..> indirect effect, -/- lost interaction, ... state change.
* E0H22_23150 [ptsH] -> E0H22_23145 [manXa] (phosphorylation)
* E0H22_23145 [manXa] is linked to D-Mannose 6-phosphate (relation type not given)
* D-Mannose is linked to E0H22_23145 [manXa] (relation type not given)
* Nitrogen is linked to ptsN (relation type not given)

## Genes
* E0H22_23150: HPr family phosphocarrier protein [K02784]
* E0H22_23145: PTS sugar transporter subunit IIA [K02793; EC 2.7.1.191]
* ptsP (E0H22_04985): phosphoenolpyruvate--protein phosphotransferase [K08484; EC 2.7.3.9]
* ptsN (E0H22_01730): PTS IIA-like nitrogen-regulatory protein PtsN [K02806; EC 2.7.1.-]
